Pathway: Protein export - Leishmania braziliensis
KEGG pathway lbz03060
Organism: Leishmania braziliensis (Eukaryotes > Protists > Euglenozoa > Kinetoplasts)
Genes are placed on KEGG's reference pathway by orthology. The organism may not use every step.
Class: Genetic Information Processing > Folding, sorting and degradation

Genes:
LBRM_24_0740: putative signal recognition particle [K03106; EC 3.6.5.4]
LBRM_11_0850: putative pretranslocation protein, alpha subunit [K10956]
LBRM_25_0900: putative protein transport protein Sec61 gamma subunit [K07342]
LBRM_34_4610: conserved hypothetical protein [K09540]
LBRM_28_1300: putative glucose-regulated protein 78 [K09490; EC 5.6.1.10]
LBRM_19_1100: putative signal recognition particle protein [K03108]
LBRM_20_2350: conserved hypothetical protein [K03107]
LBRM_19_1860: conserved hypothetical protein [K03105]
LBRM_35_3800: putative signal recognition particle receptor like protein [K13431]
LBRM_33_2900: conserved hypothetical protein [K12272]
LBRM_11_0490: anion-transporting ATPase-like protein [K01551; EC 7.3.2.7, 7.3.-.-]
SGT (LBRM_30_2700): putative small glutamine-rich tetratricopeptide repeat protein [K16365]
LBRM_01_0420: conserved hypothetical protein [K27164]
